Organism: Thioalkalivibrio sulfidiphilus HL-EbGr7. Proteins placed by automatic annotation (unreviewed entries).

Sub-pathway: GDP-alpha-D-mannose from alpha-D-mannose 1-phosphate (GTP route)
Step 1 of 1: mannose-1-phosphate guanylyltransferase (EC 2.7.7.13). Genes: Tgr7_2079 (B8GTR5)
  alpha-D-mannose 1-phosphate + GTP + H(+) = GDP-alpha-D-mannose + diphosphate [RHEA:15229]

Pathway: GDP-alpha-D-mannose biosynthesis (nucleotide-sugar biosynthesis) in Thioalkalivibrio sulfidiphilus HL-EbGr7.
